Organism: Berryella wangjianweii. Proteins placed by automatic annotation (unreviewed entries).

Sub-pathway: GMP from XMP (L-Gln route)
Step 1 of 1: GMP synthase (glutamine-hydrolyzing) (EC 6.3.5.2). Genes: guaA (HLV38_02130, A0A6M8J6M7)
  XMP + L-glutamine + ATP + H2O = GMP + L-glutamate + AMP + diphosphate + 2 H(+) [RHEA:11680]

Pathway: GMP biosynthesis (purine metabolism) in Berryella wangjianweii.
